Aeromonas_bestiarum_S19_bc19_testmultiplegenomes (TheMEMOLab/SalmonMicrobialGenomeAtlas_SMGA), a genome-scale metabolic model of Aeromonas bestiarum: subsystems with one or two reactions
The model file names no subsystems; reactions are grouped by the subsystem or pathway that their identifiers have in BiGG, VMH, KEGG or MetaCyc, so a group may be only a fragment of its pathway.

(aminomethyl)phosphonate degradation
1. diphosphate phosphohydrolase (R_rxn00001), EC 3.6.1.1
   H2O + Diphosphate → H+ + 2 Phosphate  (cytosol)
   Genes: Aeromonas_bestiarum_S19_bc19__testmultiplegenomes.RAST.CDS.2518 or Aeromonas_bestiarum_S19_bc19__testmultiplegenomes.RAST.CDS.324

iron reduction and absorption
1. Fe2 plus NAD plus oxidoreductase (R_rxn00068), EC 1.16.1.7
   H+ + 2 Fe2+ + NAD+ → 2 Iron (Fe3+) + NADH  (cytosol)
   Genes: unknown gene

pyruvate fermentation to acetate and lactate I
1. pyruvate NAD plus 2 oxidoreductase CoA acetylating (R_rxn00154), EC 1.2.1.-, 1.2.1.M10, 1.2.4.1
   Pyruvate + NAD+ + CoA → CO2 + NADH + Acetyl-CoA  (cytosol)
   Genes: Aeromonas_bestiarum_S19_bc19__testmultiplegenomes.RAST.CDS.1232 or Aeromonas_bestiarum_S19_bc19__testmultiplegenomes.RAST.CDS.1234 or Aeromonas_bestiarum_S19_bc19__testmultiplegenomes.RAST.CDS.1232 or Aeromonas_bestiarum_S19_bc19__testmultiplegenomes.RAST.CDS.1233

Taurine and hypotaurine metabolism
1. acetyl CoA phosphate acetyltransferase (R_rxn00173), EC 2.3.1.8
   Phosphate + Acetyl-CoA ⇌ CoA + Acetyl phosphate  (cytosol)
   Genes: Aeromonas_bestiarum_S19_bc19__testmultiplegenomes.RAST.CDS.826
2. ATP acetate phosphotransferase (R_rxn00225), EC 2.7.2.1, 2.7.2.15
   ATP + Acetate ⇌ ADP + Acetyl phosphate  (cytosol)
   Genes: Aeromonas_bestiarum_S19_bc19__testmultiplegenomes.RAST.CDS.2479 or Aeromonas_bestiarum_S19_bc19__testmultiplegenomes.RAST.CDS.825

superoxide radicals degradation
1. superoxide superoxide oxidoreductase (R_rxn00206), EC 1.15.1.1
   O2 + Hydrogen peroxide → 2 H+ + 2 Superoxide anion  (cytosol)
   Genes: Aeromonas_bestiarum_S19_bc19__testmultiplegenomes.RAST.CDS.2179 or Aeromonas_bestiarum_S19_bc19__testmultiplegenomes.RAST.CDS.3178

D-Alanine metabolism
1. alanine racemase (R_rxn00283), EC 5.1.1.1
   L-Alanine ⇌ D-Alanine  (cytosol)
   Genes: Aeromonas_bestiarum_S19_bc19__testmultiplegenomes.RAST.CDS.3877 or Aeromonas_bestiarum_S19_bc19__testmultiplegenomes.RAST.CDS.2745
2. D alanine D alanine ligase ADP forming (R_rxn00851), EC 6.3.2.4
   ATP + 2 D-Alanine → H+ + ADP + Phosphate + D-Alanyl-D-alanine  (cytosol)
   Genes: Aeromonas_bestiarum_S19_bc19__testmultiplegenomes.RAST.CDS.4148

Carbon fixation pathways in prokaryotes
1. Succinate acceptor oxidoreductase (R_rxn00288), EC 1.3.99.1
   H+ + FAD + Succinate → Fumarate + FADH2  (cytosol)
   Genes: Aeromonas_bestiarum_S19_bc19__testmultiplegenomes.RAST.CDS.4396 or Aeromonas_bestiarum_S19_bc19__testmultiplegenomes.RAST.CDS.4397 or Aeromonas_bestiarum_S19_bc19__testmultiplegenomes.RAST.CDS.607 or Aeromonas_bestiarum_S19_bc19__testmultiplegenomes.RAST.CDS.608
2. propanoyl CoA NADP plus 2 oxidoreductase (R_rxn00668), EC 1.3.1.-, 1.3.1.84
   NADPH + Propenoyl-CoA ⇌ NADP+ + Propanoyl-CoA  (cytosol)
   Genes: Aeromonas_bestiarum_S19_bc19__testmultiplegenomes.RAST.CDS.1833

Tryptophan metabolism
1. L tryptophan indole lyase deaminating pyruvate forming (R_rxn00473), EC 4.1.99.1
   H2O + L-Tryptophan → Pyruvate + Ammonium + Indole  (cytosol)
   Genes: Aeromonas_bestiarum_S19_bc19__testmultiplegenomes.RAST.CDS.4381
2. R04293 (R_rxn02989)
   2 Amino 3 carboxymuconate semialdehyde → H2O + Quinolinate  (cytosol)
   Genes: unknown gene

glycerol degradation V
1. Phosphoenolpyruvate glycerone phosphotransferase (R_rxn00745), EC 2.7.1.121
   Phosphoenolpyruvate + Dihydroxyacetone ⇌ Pyruvate + Dihydroxyacetone phosphate  (cytosol)
   Genes: Aeromonas_bestiarum_S19_bc19__testmultiplegenomes.RAST.CDS.387 or Aeromonas_bestiarum_S19_bc19__testmultiplegenomes.RAST.CDS.1423 or Aeromonas_bestiarum_S19_bc19__testmultiplegenomes.RAST.CDS.1423 or Aeromonas_bestiarum_S19_bc19__testmultiplegenomes.RAST.CDS.1424 or Aeromonas_bestiarum_S19_bc19__testmultiplegenomes.RAST.CDS.1423 or Aeromonas_bestiarum_S19_bc19__testmultiplegenomes.RAST.CDS.1425 or Aeromonas_bestiarum_S19_bc19__testmultiplegenomes.RAST.CDS.1423

Inositol phosphate metabolism
1. 1D myo Inositol 1 phosphate phosphohydrolase (R_rxn00881), EC 3.1.3.25
   H2O + 1D-myo-Inositol 1-phosphate → Phosphate + Myo-Inositol  (cytosol)
   Genes: Aeromonas_bestiarum_S19_bc19__testmultiplegenomes.RAST.CDS.4
2. 1D myo Inositol 4 phosphate phosphohydrolase (R_rxn00882), EC 3.1.3.25
   H2O + 1D-myo-Inositol 4-phosphate → Phosphate + Myo-Inositol  (cytosol)
   Genes: Aeromonas_bestiarum_S19_bc19__testmultiplegenomes.RAST.CDS.4

Butanoate metabolism
1. Acetoacetate CoA ligase AMP forming (R_rxn00988), EC 6.2.1.16
   ATP + CoA + Acetoacetate → H+ + Diphosphate + AMP + Acetoacetyl-CoA  (cytosol)
   Genes: (Aeromonas_bestiarum_S19_bc19__testmultiplegenomes.RAST.CDS.1000 or Aeromonas_bestiarum_S19_bc19__testmultiplegenomes.RAST.CDS.613 or Aeromonas_bestiarum_S19_bc19__testmultiplegenomes.RAST.CDS.4313 or Aeromonas_bestiarum_S19_bc19__testmultiplegenomes.RAST.CDS.779 or Aeromonas_bestiarum_S19_bc19__testmultiplegenomes.RAST.CDS.4221) or Aeromonas_bestiarum_S19_bc19__testmultiplegenomes.RAST.CDS.1630
2. S 2 Hydroxy 2 methyl 3 oxobutanoate carboxy lyase (R_rxn15383), EC 4.1.1.5
   H+ + alac_S → CO2 + actn_R  (cytosol)
   Genes: Aeromonas_bestiarum_S19_bc19__testmultiplegenomes.RAST.CDS.2887

Synthesis and degradation of ketone bodies
1. S 3 hydroxy 3 methylglutaryl CoA acetoacetate lyase acetyl CoA forming (R_rxn00991), EC 4.1.3.4
   Hydroxymethylglutaryl CoA ⇌ Acetyl-CoA + Acetoacetate  (cytosol)
   Genes: Aeromonas_bestiarum_S19_bc19__testmultiplegenomes.RAST.CDS.3854
2. 3 Hydroxybutanoate NAD plus oxidoreductase (R_rxn00992), EC 1.1.1.30
   NAD+ + (R)-3-Hydroxybutanoate ⇌ H+ + NADH + Acetoacetate  (cytosol)
   Genes: Aeromonas_bestiarum_S19_bc19__testmultiplegenomes.RAST.CDS.4565

Tyrosine metabolism
1. 4 fumarylacetoacetate fumarylhydrolase (R_rxn00993), EC 3.7.1.2
   H+ + Fumarate + Acetoacetate ⇌ H2O + 4 Fumarylacetoacetate  (cytosol)
   Genes: Aeromonas_bestiarum_S19_bc19__testmultiplegenomes.RAST.CDS.3648
2. Homogentisate oxygen 1 2 oxidoreductase decyclizing (R_rxn01825), EC 1.13.11.5
   O2 + Homogentisate → H+ + 4 Maleylacetoacetate  (cytosol)
   Genes: Aeromonas_bestiarum_S19_bc19__testmultiplegenomes.RAST.CDS.3647

superpathway of (Kdo)2-lipid A biosynthesis
1. D arabinose 5 phosphate aldose ketose isomerase (R_rxn01117), EC 5.3.1.13
   D-Arabinose 5-phosphate ⇌ D-Ribulose 5-phosphate  (cytosol)
   Genes: Aeromonas_bestiarum_S19_bc19__testmultiplegenomes.RAST.CDS.1343

sedoheptulose bisphosphate bypass
1. ATP Sedoheptulose 7 phosphate 1 phosphotransferase (R_rxn01343), EC 2.7.1.11
   ATP + Sedoheptulose 7-phosphate → H+ + ADP + Sedoheptulose 1,7-bisphosphate  (cytosol)
   Genes: Aeromonas_bestiarum_S19_bc19__testmultiplegenomes.RAST.CDS.4204

L-lysine biosynthesis I
1. L Aspartate 4 semialdehyde hydro lyase adding pyruvate and cyclizing (R_rxn01644), EC 4.2.1.52
   Pyruvate + L-Aspartate 4-semialdehyde → 2 H2O + H+ + 2,3-Dihydrodipicolinate  (cytosol)
   Genes: Aeromonas_bestiarum_S19_bc19__testmultiplegenomes.RAST.CDS.820 or Aeromonas_bestiarum_S19_bc19__testmultiplegenomes.RAST.CDS.2262

2-deoxy-D-glucose 6-phosphate degradation
1. 2 Deoxy D glucose 6 phosphate phosphohydrolase (R_rxn01883), EC 3.1.3.68
   H2O + 2 Deoxy D glucose 6 phosphate C6H11O8P → H+ + Phosphate + 2 Deoxy D glucose C6H12O5  (cytosol)
   Genes: Aeromonas_bestiarum_S19_bc19__testmultiplegenomes.RAST.CDS.4190
2. R04049 (R_rxn02842), EC 1.1.1.125
   NAD+ + 2-Deoxy-D-gluconate ⇌ H+ + NADH + 3-Dehydro-2-deoxy-D-gluconate  (cytosol)
   Genes: Aeromonas_bestiarum_S19_bc19__testmultiplegenomes.RAST.CDS.3121

L-valine degradation I
1. isobutyryl CoA dehydrogenase (R_rxn01924), EC 1.3.8.-
   FADH2 + 2-Methylprop-2-enoyl-CoA → H+ + FAD + Isobutyryl-CoA  (cytosol)
   Genes: Aeromonas_bestiarum_S19_bc19__testmultiplegenomes.RAST.CDS.3861

phenylmercury acetate degradation
1. Hg NADP plus oxidoreductase (R_rxn02021), EC 1.16.1.1
   NADP+ + hg ⇌ H+ + NADPH + Mercury charged 2  (cytosol)
   Genes: Aeromonas_bestiarum_S19_bc19__testmultiplegenomes.RAST.CDS.239

Benzoate degradation
1. 4 carboxymethylbut 3 en 4 olide enol lactonohydrolase (R_rxn02144), EC 3.1.1.24
   H2O + 5-Oxo-4,5-dihydrofuran-2-acetate → H+ + 3-Oxoadipate  (cytosol)
   Genes: Aeromonas_bestiarum_S19_bc19__testmultiplegenomes.RAST.CDS.153 or Aeromonas_bestiarum_S19_bc19__testmultiplegenomes.RAST.CDS.61

Aminobenzoate degradation
1. 4 Nitrophenyl phosphate phosphohydrolase (R_rxn02166), EC 3.1.3.1, 3.1.3.2, 3.1.3.41
   H2O + 4-nitrophenyl phosphate(2-) → Phosphate + 4-Nitrophenol  (cytosol)
   Genes: Aeromonas_bestiarum_S19_bc19__testmultiplegenomes.RAST.CDS.3444 or Aeromonas_bestiarum_S19_bc19__testmultiplegenomes.RAST.CDS.3443

Biosynthesis of siderophore group nonribosomal peptides
1. Isochorismate pyruvate hydrolase (R_rxn02177), EC 3.3.2.1
   H2O + Isochorismate → Pyruvate + 2,3-Dihydro-2,3-dihydroxybenzoate  (cytosol)
   Genes: Aeromonas_bestiarum_S19_bc19__testmultiplegenomes.RAST.CDS.3942 or (Aeromonas_bestiarum_S19_bc19__testmultiplegenomes.RAST.CDS.633 or Aeromonas_bestiarum_S19_bc19__testmultiplegenomes.RAST.CDS.746 or Aeromonas_bestiarum_S19_bc19__testmultiplegenomes.RAST.CDS.3569)

Selenocompound metabolism
1. ATP selenide water phosphotransferase (R_rxn02569), EC 2.7.9.3
   ATP + H2O + Selenide → 2 H+ + Phosphate + AMP + Selenophosphate  (cytosol)
   Genes: Aeromonas_bestiarum_S19_bc19__testmultiplegenomes.RAST.CDS.4132

aminopropanol phosphate biosynthesis II
1. R03758 (R_rxn02666)
   H+ + L-2-Amino-3-oxobutanoate → CO2 + Aminoacetone  (cytosol)
   Genes: Aeromonas_bestiarum_S19_bc19__testmultiplegenomes.RAST.CDS.2164

Cyanoamino acid metabolism
1. 5 Glutamyl peptide amino acid 5 glutamyltransferase (R_rxn02791), EC 2.3.2.2
   L-Glutamate + L-3-Cyanoalanine ⇌ H2O + Gamma-Glutamyl-beta-cyanoalanine  (cytosol)
   Genes: Aeromonas_bestiarum_S19_bc19__testmultiplegenomes.RAST.CDS.395

rubber biosynthesis
1. Farnesyl diphosphate Isopentenyl diphosphate farnesyl cistransferase (R_rxn03843), EC 2.5.1.-
   Isopentenyl diphosphate + Farnesyl diphosphate → H+ + Diphosphate + Trans,trans,cis-Geranylgeranyl diphosphate  (cytosol)
   Genes: Aeromonas_bestiarum_S19_bc19__testmultiplegenomes.RAST.CDS.2947

Butirosin and neomycin biosynthesis
1. FMNH2 NADP plus oxidoreductase (R_rxn03975), EC 1.5.1.-, 1.5.1.29, 1.5.1.38
   2 H+ + NADPH + FMN → NADP+ + Reduced FMN  (cytosol)
   Genes: Aeromonas_bestiarum_S19_bc19__testmultiplegenomes.RAST.CDS.4558

superpathway of purine nucleotides de novo biosynthesis II
1. glycinamide ribonucleotide transformylase (R_rxn04783), EC 2.1.2.-
   ATP + Formate + N1-(5-Phospho-D-ribosyl)glycinamide → H+ + ADP + Phosphate + N2-Formyl-N1-(5-phospho-D-ribosyl)glycinamide  (cytosol)
   Genes: Aeromonas_bestiarum_S19_bc19__testmultiplegenomes.RAST.CDS.4189

formaldehyde oxidation II (glutathione-dependent)
1. S hydroxymethylglutathione NADP plus oxidoreductase (R_rxn04938), EC 1.1.1.284
   NADP+ + Hydroxymethylglutathione ⇌ H+ + NADPH + S-Formylglutathione  (cytosol)
   Genes: Aeromonas_bestiarum_S19_bc19__testmultiplegenomes.RAST.CDS.1867

adenosylcobalamin biosynthesis II (aerobic)
1. S adenosyl L methionine uroporphyrinogen III C methyltransferase (R_rxn05005), EC 2.1.1.107
   S-Adenosyl-L-methionine + Uroporphyrinogen III ⇌ H+ + S-Adenosyl-L-homocysteine + pre1  (cytosol)
   Genes: Aeromonas_bestiarum_S19_bc19__testmultiplegenomes.RAST.CDS.2638 or Aeromonas_bestiarum_S19_bc19__testmultiplegenomes.RAST.CDS.2499 or Aeromonas_bestiarum_S19_bc19__testmultiplegenomes.RAST.CDS.1536
2. S adenosyl L methionine precorrin 1 C methyltransferase (R_rxn05006), EC 2.1.1.107
   S-Adenosyl-L-methionine + pre1 ⇌ S-Adenosyl-L-homocysteine + Dihydrosirohydrochlorin  (cytosol)
   Genes: Aeromonas_bestiarum_S19_bc19__testmultiplegenomes.RAST.CDS.1536 or Aeromonas_bestiarum_S19_bc19__testmultiplegenomes.RAST.CDS.2638 or Aeromonas_bestiarum_S19_bc19__testmultiplegenomes.RAST.CDS.2499

ophiobolin F biosynthesis
1. geranylgeranyl diphosphate isopentenyl diphosphate transtransferase (R_rxn05287), EC 2.5.1.81
   Isopentenyl diphosphate + Geranylgeranyl diphosphate → H+ + Diphosphate + All trans Pentaprenyl diphosphate  (cytosol)
   Genes: Aeromonas_bestiarum_S19_bc19__testmultiplegenomes.RAST.CDS.786

glycerol degradation I
1. RXN0 1683cemaizeexpGLYCEROL (R_rxn05581)
   Glycerol [cytosol] ⇌ Glycerol [extracellular space]
   Genes: Aeromonas_bestiarum_S19_bc19__testmultiplegenomes.RAST.CDS.86

long-chain fatty acid activation
1. acyl coenzyme A ligase (R_rxn05736), EC 6.2.1.3
   ATP + CoA + Tetradecanoate (n-C14:0) → H+ + Diphosphate + AMP + Tetradecanoyl-CoA (n-C14:0CoA)  (cytosol)
   Genes: Aeromonas_bestiarum_S19_bc19__testmultiplegenomes.RAST.CDS.1000 or Aeromonas_bestiarum_S19_bc19__testmultiplegenomes.RAST.CDS.613 or Aeromonas_bestiarum_S19_bc19__testmultiplegenomes.RAST.CDS.4313 or Aeromonas_bestiarum_S19_bc19__testmultiplegenomes.RAST.CDS.779 or Aeromonas_bestiarum_S19_bc19__testmultiplegenomes.RAST.CDS.4221
2. acyl coenzyme A ligase (R_rxn09449), EC 6.2.1.3
   ATP + CoA + Octadecanoate (n-C18:0) → H+ + Diphosphate + AMP + Stearoyl-CoA (n-C18:0CoA)  (cytosol)
   Genes: Aeromonas_bestiarum_S19_bc19__testmultiplegenomes.RAST.CDS.613 or Aeromonas_bestiarum_S19_bc19__testmultiplegenomes.RAST.CDS.1000 or Aeromonas_bestiarum_S19_bc19__testmultiplegenomes.RAST.CDS.4221 or Aeromonas_bestiarum_S19_bc19__testmultiplegenomes.RAST.CDS.4313 or Aeromonas_bestiarum_S19_bc19__testmultiplegenomes.RAST.CDS.779

S-adenosyl-L-methionine cycle I
1. S ribosylhomocysteine lyase (R_rxn05958), EC 4.4.1.21
   S-Ribosyl-L-homocysteine → 4,5-dihydroxy-2,3-pentanedione + L-Homocysteine  (cytosol)
   Genes: Aeromonas_bestiarum_S19_bc19__testmultiplegenomes.RAST.CDS.1022

Lipoic acid metabolism
1. ATP lipoate adenylyltransferase (R_rxn07584), EC 2.7.7.63
   ATP + Lipoate → Diphosphate + Lipoyl-AMP(1-)  (cytosol)
   Genes: Aeromonas_bestiarum_S19_bc19__testmultiplegenomes.RAST.CDS.483 or Aeromonas_bestiarum_S19_bc19__testmultiplegenomes.RAST.CDS.3270
2. ATP lipoate adenylyltransferase (R_rxn15699), EC 2.7.7.63
   ATP + Lipoate → Diphosphate + Lipoyl-AMP(1-)  (cytosol)
   Genes: Aeromonas_bestiarum_S19_bc19__testmultiplegenomes.RAST.CDS.3270 or Aeromonas_bestiarum_S19_bc19__testmultiplegenomes.RAST.CDS.483

Geraniol degradation
1. 3 hydroxy 3 4 methylpent 3 en 1 ylglutaryl CoA acetate lyase 7 methyl 3 oxooct 6 enoyl CoA forming (R_rxn07879), EC 4.1.3.26, 4.1.3.4
   3hgcoa ⇌ Acetate + 7moonlcoa  (cytosol)
   Genes: Aeromonas_bestiarum_S19_bc19__testmultiplegenomes.RAST.CDS.3854

9-decynoate biosynthesis
1. acyl acyl carrier protein synthetase n C10 0 (R_rxn08021), EC 6.2.1.20
   ATP + ACP + Decanoate (n-C10:0) → H+ + Diphosphate + AMP + Decanoyl-ACP (n-C10:0ACP)  (cytosol)
   Genes: Aeromonas_bestiarum_S19_bc19__testmultiplegenomes.RAST.CDS.2657 or Aeromonas_bestiarum_S19_bc19__testmultiplegenomes.RAST.CDS.2656 or Aeromonas_bestiarum_S19_bc19__testmultiplegenomes.RAST.CDS.4103

ATP biosynthesis
1. F1 ATPase (R_rxn08173), EC 3.6.3.14, 7.1.2.2
   ADP [cytosol] + Phosphate [cytosol] + 4 H+ [extracellular space] ⇌ ATP [cytosol] + H2O [cytosol] + 3 H+ [cytosol]
   Genes: Aeromonas_bestiarum_S19_bc19__testmultiplegenomes.RAST.CDS.1718 or Aeromonas_bestiarum_S19_bc19__testmultiplegenomes.RAST.CDS.1719 or (Aeromonas_bestiarum_S19_bc19__testmultiplegenomes.RAST.CDS.1715 and Aeromonas_bestiarum_S19_bc19__testmultiplegenomes.RAST.CDS.1721 and Aeromonas_bestiarum_S19_bc19__testmultiplegenomes.RAST.CDS.1713 and Aeromonas_bestiarum_S19_bc19__testmultiplegenomes.RAST.CDS.1716 and Aeromonas_bestiarum_S19_bc19__testmultiplegenomes.RAST.CDS.1714 and Aeromonas_bestiarum_S19_bc19__testmultiplegenomes.RAST.CDS.1717) or Aeromonas_bestiarum_S19_bc19__testmultiplegenomes.RAST.CDS.1720

superpathway of histidine, purine, and pyrimidine biosynthesis
1. S dihydroorotate quinone oxidoreductase (R_rxn08335), EC 1.3.3.1, 1.3.5.2
   dhor_S + Ubiquinone-8 → Orotate + Ubiquinol-8  (cytosol)
   Genes: Aeromonas_bestiarum_S19_bc19__testmultiplegenomes.RAST.CDS.4064

sporopollenin precursors biosynthesis
1. lauroyl CoA hydrolase (R_rxn08440), EC 3.1.2.2
   H2O + Dodecanoyl-CoA (n-C12:0CoA) → H+ + CoA + Dodecanoate (n-C12:0)  (cytosol)
   Genes: Aeromonas_bestiarum_S19_bc19__testmultiplegenomes.RAST.CDS.3324

Biosynthesis of unsaturated fatty acids
1. Stearoyl CoA hydrolase (R_rxn08444), EC 3.1.2.2
   H2O + Stearoyl-CoA (n-C18:0CoA) → H+ + CoA + Octadecanoate (n-C18:0)  (cytosol)
   Genes: Aeromonas_bestiarum_S19_bc19__testmultiplegenomes.RAST.CDS.3324

mixed acid fermentation
1. FHLMULTI RXNc (R_rxn08518)
   H+ + Formate → CO2 + Hydrogen  (cytosol)
   Genes: Aeromonas_bestiarum_S19_bc19__testmultiplegenomes.RAST.CDS.3915 or Aeromonas_bestiarum_S19_bc19__testmultiplegenomes.RAST.CDS.3913 or Aeromonas_bestiarum_S19_bc19__testmultiplegenomes.RAST.CDS.3914 or Aeromonas_bestiarum_S19_bc19__testmultiplegenomes.RAST.CDS.3912

glycerol-3-phosphate to cytochrome bo oxidase electron transfer
1. sn glycerol 3 phosphate ubiquinone 8 oxidoreductase (R_rxn08556), EC 1.1.5.3, 1.1.99.5
   Glycerol 3-phosphate + Ubiquinone-8 → Dihydroxyacetone phosphate + Ubiquinol-8  (cytosol)
   Genes: Aeromonas_bestiarum_S19_bc19__testmultiplegenomes.RAST.CDS.83 or Aeromonas_bestiarum_S19_bc19__testmultiplegenomes.RAST.CDS.4369 or (Aeromonas_bestiarum_S19_bc19__testmultiplegenomes.RAST.CDS.4368 and Aeromonas_bestiarum_S19_bc19__testmultiplegenomes.RAST.CDS.4367)
2. anaerobic glycerol 3 phosphate dehydrogenase (R_rxn08558), EC 1.1.5.3, 1.1.99.5
   Glycerol 3-phosphate + 2-Demethylmenaquinone 8 → Dihydroxyacetone phosphate + 2-Demethylmenaquinol 8  (cytosol)
   Genes: Aeromonas_bestiarum_S19_bc19__testmultiplegenomes.RAST.CDS.83 or (Aeromonas_bestiarum_S19_bc19__testmultiplegenomes.RAST.CDS.4367 and Aeromonas_bestiarum_S19_bc19__testmultiplegenomes.RAST.CDS.4368)

Lipid A-core biosynthesis (E. coli K-12)
1. RXN0 5118c (R_rxn08710), EC 2.4.-.-
   3 H+ + ADP-L-glycero-D-manno-heptose + KDO(2)-lipid (A) ⇌ ADP + Heptosyl-kdo2-lipidA  (cytosol)
   Genes: Aeromonas_bestiarum_S19_bc19__testmultiplegenomes.RAST.CDS.3738
2. RXN0 5061c (R_rxn08711), EC 2.-.-.-
   ADP-L-glycero-D-manno-heptose + Heptosyl-kdo2-lipidA ⇌ ADP + Heptosyl-heptosyl-kdo2-lipidA  (cytosol)
   Genes: Aeromonas_bestiarum_S19_bc19__testmultiplegenomes.RAST.CDS.1827 or Aeromonas_bestiarum_S19_bc19__testmultiplegenomes.RAST.CDS.1824 or Aeromonas_bestiarum_S19_bc19__testmultiplegenomes.RAST.CDS.1782

superpathway of methylglyoxal degradation
1. DLACTDEHYDROGFAD RXNcmetaexpCPD 9956 (R_rxn08783), EC 1.1.-.-, 1.1.2.4, 1.1.5.-
   D-Lactate + Ubiquinone-8 → Pyruvate + Ubiquinol-8  (cytosol)
   Genes: Aeromonas_bestiarum_S19_bc19__testmultiplegenomes.RAST.CDS.1561

aerobic respiration I (cytochrome c)
1. dihydronicotinamide adenine dinucleotide coenzyme Q reductase (R_rxn08975), EC 1.6.5.2, 1.6.5.3, 1.6.5.9
   H+ + NADH + Ubiquinone-8 → NAD+ + Ubiquinol-8  (cytosol)
   Genes: (Aeromonas_bestiarum_S19_bc19__testmultiplegenomes.RAST.CDS.4444 or Aeromonas_bestiarum_S19_bc19__testmultiplegenomes.RAST.CDS.1480) or Aeromonas_bestiarum_S19_bc19__testmultiplegenomes.RAST.CDS.1005 or Aeromonas_bestiarum_S19_bc19__testmultiplegenomes.RAST.CDS.2451
2. fumarate reductase complex ie FRD involved in anaerobic respiration repressed in aerobic respiration (R_rxn09272), EC 1.3.5.1, 1.3.99.1
   Succinate + Ubiquinone-8 → Fumarate + Ubiquinol-8  (cytosol)
   Genes: Aeromonas_bestiarum_S19_bc19__testmultiplegenomes.RAST.CDS.605 or (Aeromonas_bestiarum_S19_bc19__testmultiplegenomes.RAST.CDS.4396 and Aeromonas_bestiarum_S19_bc19__testmultiplegenomes.RAST.CDS.4397 and Aeromonas_bestiarum_S19_bc19__testmultiplegenomes.RAST.CDS.608 and Aeromonas_bestiarum_S19_bc19__testmultiplegenomes.RAST.CDS.607) or Aeromonas_bestiarum_S19_bc19__testmultiplegenomes.RAST.CDS.4394 or Aeromonas_bestiarum_S19_bc19__testmultiplegenomes.RAST.CDS.4395 or Aeromonas_bestiarum_S19_bc19__testmultiplegenomes.RAST.CDS.606

spermine and spermidine degradation I
1. SPERMACTRAN RXNc (R_rxn09264), EC 2.3.1.57
   Acetyl-CoA + Spermidine → H+ + CoA + N1-Acetylspermidine  (cytosol)
   Genes: Aeromonas_bestiarum_S19_bc19__testmultiplegenomes.RAST.CDS.3535

bis(tungstenpterin) cofactor biosynthesis
1. tungstate transport via ABC system periplasm (R_rxn09333), EC 7.3.2.g
   ATP [cytosol] + H2O [cytosol] + Tungstate [extracellular space] → H+ [cytosol] + ADP [cytosol] + Phosphate [cytosol] + Tungstate [cytosol]
   Genes: Aeromonas_bestiarum_S19_bc19__testmultiplegenomes.RAST.CDS.428 or Aeromonas_bestiarum_S19_bc19__testmultiplegenomes.RAST.CDS.427 or Aeromonas_bestiarum_S19_bc19__testmultiplegenomes.RAST.CDS.425

superpathway of phospholipid biosynthesis I (bacteria)
1. acyl CoA sn glycerol 3 phosphate 1 O acyltransferase (R_rxn10204), EC 2.3.1.15
   Glycerol 3-phosphate + Stearoyl-CoA (n-C18:0CoA) → CoA + 1-octadecanoyl-sn-glycerol 3-phosphate  (cytosol)
   Genes: Aeromonas_bestiarum_S19_bc19__testmultiplegenomes.RAST.CDS.1840

thiamine diphosphate biosynthesis I (E. coli)
1. thiamin phosphate synthase (R_rxn23043), EC 2.5.1.3
   2 H+ + 2-Methyl-4-amino-5-hydroxymethylpyrimidine diphosphate + 2-[(2R,5Z)-2-Carboxy-4-methylthiazol-5(2H)-ylidene]ethyl phosphate → Diphosphate + CO2 + Thiamin monophosphate  (cytosol)
   Genes: Aeromonas_bestiarum_S19_bc19__testmultiplegenomes.RAST.CDS.2099

lipoate biosynthesis and incorporation III (Bacillus)
1. octanoyl GcvH transferase (R_rxn23336), EC 2.3.1.181
   Octanoyl-ACP (n-C8:0ACP) + Gcv-H ⇌ H+ + ACP + N(6)-octanoyl-L-lysine residue  (cytosol)
   Genes: Aeromonas_bestiarum_S19_bc19__testmultiplegenomes.RAST.CDS.655

L-lysine degradation VII
1. RXN 8243c (R_rxn24718)
   Hydrogen peroxide + 6-Amino-2-oxohexanoate → H2O + CO2 + 5-Aminopentanoate  (cytosol)
   Genes: unknown gene

thiazole biosynthesis II (aerobic bacteria)
1. ATP ThiS adenylyltransferase (R_rxn25839), EC 2.7.7.73, 2.7.7.M15
   Diphosphate + Adenylated-ThiS-Proteins → ATP + C-terminal Gly-Gly residue  (cytosol)
   Genes: Aeromonas_bestiarum_S19_bc19__testmultiplegenomes.RAST.CDS.2100
2. thiazole synthase (R_rxn27289), EC 2.8.1.10
   2 H2O + H+ + 2-[(2R,5Z)-2-Carboxy-4-methylthiazol-5(2H)-ylidene]ethyl phosphate + C-terminal Gly-Gly residue → 1-deoxy-D-xylulose 5-phosphate + imogly + C-terminal Gly-NH-CH(2)-C(O)SH residue  (cytosol)
   Genes: Aeromonas_bestiarum_S19_bc19__testmultiplegenomes.RAST.CDS.2102

guanylyl molybdenum cofactor biosynthesis
1. MobA (R_rxn26021), EC 2.7.7.77
   GTP + Mo-molybdopterin ⇌ Diphosphate + MGD  (cytosol)
   Genes: Aeromonas_bestiarum_S19_bc19__testmultiplegenomes.RAST.CDS.429

glycogen degradation I
1. maltodextrin phosphorylase (R_rxn26127), EC 2.4.1.1
   Phosphate + Maltotetraose → D-Glucose 1-phosphate + Maltotriose  (cytosol)
   Genes: Aeromonas_bestiarum_S19_bc19__testmultiplegenomes.RAST.CDS.3763

superpathway of fucose and rhamnose degradation
1. RXN0 5306c (R_rxn26307), EC 5.1.3.-, 5.1.3.32
   alpha-L-Rhamnose ⇌ beta-L-Rhamnose  (cytosol)
   Genes: Aeromonas_bestiarum_S19_bc19__testmultiplegenomes.RAST.CDS.2794

cytidylyl molybdenum cofactor biosynthesis
1. molybdenum cofactor cytidylyltransferase (R_rxn26361), EC 2.7.7.76
   CTP + Mo-molybdopterin ⇌ Diphosphate + MCD  (cytosol)
   Genes: Aeromonas_bestiarum_S19_bc19__testmultiplegenomes.RAST.CDS.4254

biotin biosynthesis II
1. L lysine 8 amino 7 oxononanoate aminotransferase (R_rxn40439), EC 2.6.1.105
   L-Lysine + 8-Amino-7-oxononanoate ⇌ 7,8-Diaminononanoate + L 2 Aminoadipate 6 semialdehyde  (cytosol)
   Genes: Aeromonas_bestiarum_S19_bc19__testmultiplegenomes.RAST.CDS.301

bis(guanylyl molybdenum cofactor) biosynthesis
1. R_rxn41683
   H+ + M02488 + Mo-molybdopterin ⇌ H2O + bis(molybdenum cofactor)  (cytosol)
   Genes: Aeromonas_bestiarum_S19_bc19__testmultiplegenomes.RAST.CDS.429
2. R_rxn44539, EC 2.7.7.77
   2 GTP + bis(molybdenum cofactor) ⇌ 2 Diphosphate + bis(guanylyl molybdopterin) cofactor  (cytosol)
   Genes: Aeromonas_bestiarum_S19_bc19__testmultiplegenomes.RAST.CDS.429

thiazole biosynthesis I (facultative anaerobic bacteria)
1. R_rxn42709, EC 4.1.99.19
   NADPH + S-Adenosyl-L-methionine + L-Tyrosine ⇌ NADP+ + L-Methionine + 5'-Deoxyadenosine + imogly + P-Cresol  (cytosol)
   Genes: Aeromonas_bestiarum_S19_bc19__testmultiplegenomes.RAST.CDS.2103

methylerythritol phosphate pathway I
1. R_rxn43581, EC 1.17.7.3
   H2O + 1-hydroxy-2-methyl-2-(E)-butenyl 4-diphosphate + Oxidized-flavodoxins ⇌ 2 H+ + 2-C-methyl-D-erythritol 2,4-cyclodiphosphate + Reduced-flavodoxins  (cytosol)
   Genes: Aeromonas_bestiarum_S19_bc19__testmultiplegenomes.RAST.CDS.4693

methanogenesis from H2 and CO2
1. R_rxn46184, EC 1.2.7.12
   H2O + 2 Oxidized ferredoxin + Formyl-methanofurans ⇌ H+ + CO2 + 2 Reduced ferredoxin + Methanofurans  (cytosol)
   Genes: Aeromonas_bestiarum_S19_bc19__testmultiplegenomes.RAST.CDS.3425

prenylated FMNH2 biosynthesis
1. R_rxn46694, EC 2.5.1.129
   Reduced FMN + DMAP ⇌ Phosphate + 3,3,4,5-tetramethyl-7-[(2S,3S,4R)-2,3,4-trihydroxy-5-(phosphonatooxy)pentyl]-2,3-dihydro-1H,7H-naphtho[1,8-fg]pteridine-9,11(8H,10H)-dione  (cytosol)
   Genes: Aeromonas_bestiarum_S19_bc19__testmultiplegenomes.RAST.CDS.2520